MapMan bin: Cell wall organisation > pectin > modification and degradation > polygalacturonase activities > non-catalytic polygalacturonase regulator
Species: Salvia bowleyana
Database: MapMan bin assignment (PLAZA 5.0)
Identifier: 21.3.5.1.4
Parent bin: Cell wall organisation > pectin > modification and degradation > polygalacturonase activities

Genes assigned to this bin (3):
- SalBow8G3798
- SalBow5G1343
- SalBow2G3022
